beta-Alanine metabolism - Hydrocurvibacter sulfurireducens
KEGG pathway hsj00410
Organism: Hydrocurvibacter sulfurireducens (Prokaryotes > Bacteria > Campylobacterota > Hydrocurvibacte)
The steps and any description are KEGG's general ones. This genome's genes are matched to them by orthology.
Only part of this genome's gene assignments is listed here.
Class: Metabolism > Metabolism of other amino acids

## Reactions
  beta-Alanine => Pantothenate. ATP + (R)-Pantoate + beta-Alanine <=> AMP + Diphosphate + Pantothenate (R02473, EC 6.3.2.1). Catalysed by pantoate--beta-alanine ligase: panC (WCY03_02640).
  L-Aspartate => beta-Alanine. L-Aspartate <=> beta-Alanine + CO2 (R00489, EC 4.1.1.11). Catalysed by aspartate 1-decarboxylase: panD (WCY03_00405).
